Organism: Streptomyces qinglanensis. Proteins placed by automatic annotation (unreviewed entries).

Sub-pathway: FMN from riboflavin (ATP route)
Step 1 of 1: riboflavin kinase (EC 2.7.1.26); FAD synthase (EC 2.7.7.2). Genes: SAMN05421870_113168 (A0A1H9VVC8)
  riboflavin + ATP = FMN + ADP + H(+) [RHEA:14357]
  FMN + ATP + H(+) = FAD + diphosphate [RHEA:17237]

Pathway: FMN biosynthesis (cofactor biosynthesis) in Streptomyces qinglanensis.
